Pathway: Carotenoid biosynthesis - Chitinophaga sancti
KEGG pathway csac00906
Organism: Chitinophaga sancti (Prokaryotes > Bacteria > Bacteroidota > Chitinophaga)
The steps and any description are KEGG's general ones. This genome's genes are matched to them by orthology.
Class: Metabolism > Metabolism of terpenoids and polyketides

[Zeaxanthin biosynthesis, lycopene => beta-carotene => zeaxanthin (module M01045, partly present)]
1. Lycopene => gamma-Carotene. Reaction R05341. No gene is listed for this step.
2. gamma-Carotene => beta-Carotene. Reaction R03824. No gene is listed for this step.
3. beta-Carotene => beta-Cryptoxanthin. beta-Carotene + 2 Reduced ferredoxin + H+ + Oxygen <=> beta-Cryptoxanthin + 2 Oxidized ferredoxin + H2O (R07558, EC 1.14.15.24). Catalysed by beta-carotene 3-hydroxylase: SIO70_29840.
4. beta-Cryptoxanthin => Zeaxanthin. beta-Cryptoxanthin + 2 Reduced ferredoxin + H+ + Oxygen <=> Zeaxanthin + 2 Oxidized ferredoxin + H2O (R07559, EC 1.14.15.24). Catalysed by beta-carotene 3-hydroxylase: SIO70_29840.

[Further reactions]
15-cis-Phytoene => all-trans-Phytofluene. 15-cis-Phytoene + Acceptor <=> all-trans-Phytofluene + Reduced acceptor (R09692, EC 1.3.99.28, 1.3.99.29, 1.3.99.31). Catalysed by phytoene desaturase: crtI (SIO70_29850).
all-trans-Phytofluene => all-trans-zeta-Carotene. all-trans-Phytofluene + Acceptor <=> all-trans-zeta-Carotene + Reduced acceptor (R04787, EC 1.3.99.28, 1.3.99.29, 1.3.99.31). Catalysed by phytoene desaturase: crtI.
all-trans-zeta-Carotene => all-trans-Neurosporene. all-trans-zeta-Carotene + Reduced acceptor + Oxygen <=> all-trans-Neurosporene + 2 H2O + Acceptor (R04798, EC 1.3.99.26, 1.3.99.28, 1.3.99.31). Catalysed by phytoene desaturase: crtI.
all-trans-Neurosporene => Lycopene. all-trans-Neurosporene + Reduced acceptor + Oxygen <=> Lycopene + Acceptor + 2 H2O (R04800, EC 1.3.99.26, 1.3.99.31). Catalysed by phytoene desaturase: crtI.
alpha-Carotene => Zeinoxanthin. alpha-Carotene + 2 Reduced ferredoxin + H+ + Oxygen <=> Zeinoxanthin + 2 Oxidized ferredoxin + H2O (R07530, EC 1.14.15.24). Catalysed by beta-carotene 3-hydroxylase: SIO70_29840.
Canthaxanthin => Phoenicoxanthin. Canthaxanthin + 2 Reduced ferredoxin + H+ + Oxygen <=> Phoenicoxanthin + 2 Oxidized ferredoxin + H2O (R07568, EC 1.14.15.24). Catalysed by beta-carotene 3-hydroxylase: SIO70_29840.
Phoenicoxanthin => Astaxanthin. Phoenicoxanthin + 2 Reduced ferredoxin + H+ + Oxygen <=> Astaxanthin + 2 Oxidized ferredoxin + H2O (R07572, EC 1.14.15.24). Catalysed by beta-carotene 3-hydroxylase: SIO70_29840.
alpha-Cryptoxanthin => Lutein. alpha-Cryptoxanthin + 2 Reduced ferredoxin + H+ + Oxygen <=> Lutein + 2 Oxidized ferredoxin + H2O (R07851, EC 1.14.15.24). Catalysed by beta-carotene 3-hydroxylase: SIO70_29840.
Echinenone => 3'-Hydroxyechinenone. Echinenone + 2 Reduced ferredoxin + H+ + Oxygen <=> 3'-Hydroxyechinenone + 2 Oxidized ferredoxin + H2O (R07561, EC 1.14.15.24). Catalysed by beta-carotene 3-hydroxylase: SIO70_29840.
3'-Hydroxyechinenone => Adonixanthin. 3'-Hydroxyechinenone + 2 Reduced ferredoxin + H+ + Oxygen <=> Adonixanthin + 2 Oxidized ferredoxin + H2O (R07569, EC 1.14.15.24). Catalysed by beta-carotene 3-hydroxylase: SIO70_29840.
Echinenone => 3-Hydroxyechinenone. Echinenone + 2 Reduced ferredoxin + H+ + Oxygen <=> 3-Hydroxyechinenone + 2 Oxidized ferredoxin + H2O (R07562, EC 1.14.15.24). Catalysed by beta-carotene 3-hydroxylase: SIO70_29840.
3-Hydroxyechinenone => Adonixanthin. 3-Hydroxyechinenone + 2 Reduced ferredoxin + H+ + Oxygen <=> Adonixanthin + 2 Oxidized ferredoxin + H2O (R07570, EC 1.14.15.24). Catalysed by beta-carotene 3-hydroxylase: SIO70_29840.
